Methane metabolism - Helicobacter gastrofelis
KEGG pathway hga00680
Organism: Helicobacter gastrofelis (Prokaryotes > Bacteria > Campylobacterota > Helicobacter)
Derived from the reference map by orthology, which does not show that the pathway is active here.
Only part of this genome's gene assignments is listed here.
Class: Metabolism > Energy metabolism

[Serine biosynthesis, glycerate-3P => serine (module M00020, partly present)]
1) 3-Phospho-D-glycerate => 3-Phosphonooxypyruvate. 3-Phospho-D-glycerate + NAD+ <=> 3-Phosphonooxypyruvate + NADH + H+ (R01513, EC 1.1.1.95). Catalysed by D-3-phosphoglycerate dehydrogenase / 2-oxoglutarate reductase: serA (NHP190012_02800).
2) 3-Phosphonooxypyruvate => O-Phospho-L-serine. Reaction R04173.
3) O-Phospho-L-serine => L-Serine. O-Phospho-L-serine + H2O <=> L-Serine + Orthophosphate (R00582, EC 3.1.3.3). Catalysed by phosphoserine phosphatase: serB (NHP190012_07260).

[Formaldehyde assimilation, xylulose monophosphate pathway (module M00344, partly present)]
1) Formaldehyde => Glycerone. Reaction R01440.
2) Glycerone => Glycerone phosphate. Reaction R01011.
3) Glycerone phosphate <=> D-Fructose 1,6-bisphosphate. D-Fructose 1,6-bisphosphate <=> Glycerone phosphate + D-Glyceraldehyde 3-phosphate (R01068, EC 4.1.2.13). Catalysed by fructose-bisphosphate aldolase, class II: fba (NHP190012_06510).
4) D-Fructose 1,6-bisphosphate => D-Fructose 6-phosphate. D-Fructose 1,6-bisphosphate + H2O <=> D-Fructose 6-phosphate + Orthophosphate (R00762, EC 3.1.3.11). Catalysed by fructose-1,6-bisphosphatase I: fbp (NHP190012_01840).

[Further reactions]
* Glycine => L-Serine. 5,10-Methylenetetrahydrofolate + Glycine + H2O <=> Tetrahydrofolate + L-Serine (R00945, EC 2.1.2.1). Catalysed by glycine hydroxymethyltransferase: glyA (NHP190012_00080).
* 2-Phospho-D-glycerate <=> Phosphoenolpyruvate. 2-Phospho-D-glycerate <=> Phosphoenolpyruvate + H2O (R00658, EC 4.2.1.11). Catalysed by enolase 1/2/3: eno (NHP190012_05530).
* Phosphoenolpyruvate => Oxaloacetate. Orthophosphate + Oxaloacetate <=> H2O + Phosphoenolpyruvate + CO2 (R00345, EC 4.1.1.31). Catalysed by phosphoenolpyruvate carboxylase: NHP190012_09400.
* Acetyl phosphate <=> Acetyl-CoA. Acetyl-CoA + Orthophosphate <=> CoA + Acetyl phosphate (R00230, EC 2.3.1.8). Catalysed by phosphate acetyltransferase: pta (NHP190012_05550).
* L-Serine => 5,10-Methylenetetrahydromethanopterin. L-Serine + 5,6,7,8-Tetrahydromethanopterin <=> 5,10-Methylenetetrahydromethanopterin + Glycine + H2O (R09099, EC 2.1.2.1). Catalysed by glycine hydroxymethyltransferase: glyA.
* 2-Phospho-D-glycerate <=> 3-Phospho-D-glycerate (R01518, EC 5.4.2.12). Catalysed by 2,3-bisphosphoglycerate-independent phosphoglycerate mutase: pgm (NHP190012_01780).
* Formate => CO2. Formate + NAD+ <=> H+ + CO2 + NADH (R00519, EC 1.17.1.9). Catalysed by formate dehydrogenase major subunit: fdhA (NHP190012_12100); formate dehydrogenase iron-sulfur subunit: fdhB (NHP190012_12110); formate dehydrogenase subunit gamma: fdhC (NHP190012_12120).
* Acetyl-CoA => Pyruvate. 2 Reduced ferredoxin + Acetyl-CoA + CO2 + 2 H+ <=> 2 Oxidized ferredoxin + Pyruvate + CoA (R01196, EC 1.2.7.1). Catalysed by pyruvate ferredoxin oxidoreductase delta subunit: porD (NHP190012_07110).
